Organism: Mus musculus

Inferred computationally, by protein orthology, from the curated human pathway; names of forms and residue numbers follow that pathway's proteins.

Steps, following the curated links (steps without a link are placed after those that make their inputs):

Reaction 1: ATM binds PEX5
Inputs: Pex5 + ATM
Outputs: ATM:PEX5
Takes place in: cytosol
Where:
  ATM:PEX5 = complex of Pex5, ATM
PMID: 27068951, 26344566
Followed by: step 2

Reaction 2: ATM:PEX5 translocates from cytosol to peroxisomal membrane
Inputs: ATM:PEX5 [cytosol]
Outputs: ATM:PEX5 [peroxisomal membrane]
PMID: 26344566
Followed by: step 3

Reaction 3: ATM:PEX5 binds ATM
Inputs: ATM [peroxisomal matrix] + ATM:PEX5 [peroxisomal membrane]
Outputs: ATM dimer:PEX5 [peroxisomal membrane]
Activators (+): ROS [cytosol]
Where:
  ATM dimer:PEX5 = complex of ATM, ATM:PEX5
  ROS = reactive oxygen species
PMID: 20966255
Followed by: step 4

Reaction 4: ATM dimer:PEX5 phosphorylates PEX5
Inputs: ATM dimer:PEX5
Outputs: ATM dimer:p-PEX5
Takes place in: peroxisomal membrane
Where:
  ATM dimer:p-PEX5 = complex of ATM, ATM:p-PEX5
  ATM:p-PEX5 = complex of ATM, p-PEX5
  p-PEX5: with O-phospho-L-serine at 141
PMID: 26344566
Followed by: step 5

Reaction 5: ATM dimer:p-PEX5 ubiquitinates to form ATM dimer:Ub-p-PEX5
Inputs: ATM dimer:p-PEX5 [peroxisomal membrane] + ubiquitin [cytosol]
Outputs: ATM dimer:Ub-p-PEX5 [peroxisomal membrane]
Where:
  ubiquitin = any of Ubiquitin (Uba52), Ubiquitin (Ubb 1), Ubiquitin (Pps27a) (Rps27a), Rps27a(77-152), Ubiquitin (Ubc 1), Ubiquitin (Ubc 2), Ubiquitin (Ubc 3), Ubiquitin related 1 (Ubc r1), Ubiquitin (Ubc 4), Ubiquitin (Ubc 5), Ubiquitin (Ubc 6), Ubiquitin (Ubc 7), Ubiquitin (Ubc 8)
  ATM dimer:Ub-p-PEX5 = complex of ATM, ATM:Ub-p-PEX5
  ATM:Ub-p-PEX5 = complex of ATM, phospho-Pex5
  phospho-Pex5: with O-phospho-L-serine at 141, ubiquitinylated lysine at 209
PMID: 26344566
Followed by: step 6, step 8

Reaction 6: USP30 binds ATM dimer:Ub-p-PEX5
Inputs: USP30 + ATM dimer:Ub-p-PEX5
Outputs: ATM dimer:Ub-p-PEX5:USP30
Takes place in: peroxisomal membrane
Where:
  ATM dimer:Ub-p-PEX5:USP30 = complex of USP30, ATM dimer:Ub-p-PEX5
PMID: 31131315, 30700497, 31356149
Followed by: step 7

Reaction 7: USP30 deubiquitinates ATM dimer:Ub-p-PEX5
Inputs: H2O [cytosol] + ATM dimer:Ub-p-PEX5:USP30 [peroxisomal membrane]
Outputs: ATM dimer:p-PEX5 [peroxisomal membrane] + ubiquitin [cytosol]
Catalysed by: ATM dimer:Ub-p-PEX5:USP30 [peroxisomal membrane], deubiquitinase activity (active unit: USP30)
PMID: 31131315, 30700497, 31356149
Followed by: step 5

Reaction 8: SQSTM1 binds ATM dimer:Ub-p-PEX5
Inputs: SQSTM1 [cytosol] + ATM dimer:Ub-p-PEX5 [peroxisomal membrane]
Outputs: ATM dimer:Ub-p-PEX5:SQSTM1 [peroxisomal membrane]
Where:
  ATM dimer:Ub-p-PEX5:SQSTM1 = complex of SQSTM1, ATM dimer:Ub-p-PEX5
PMID: 26344566
Followed by: step 11, step 9

Reaction 9: NBR1 binds ATM:Ub-p-PEX5:SQSTM1
Inputs: ATM dimer:Ub-p-PEX5:SQSTM1 + Nbr1
Outputs: ATM dimer:Ub-p-PEX5:SQSTM1:NBR1
Takes place in: peroxisomal membrane
Where:
  ATM dimer:Ub-p-PEX5:SQSTM1:NBR1 = complex of ATM dimer:Ub-p-PEX5:SQSTM1, Nbr1
PMID: 19398892
Followed by: step 10

Reaction 10: MAP1LC3B binds ATM dimer:Ub-p-PEX5:SQSTM1:NBR1
Inputs: Map1lc3b(2-120) [cytosol] + ATM dimer:Ub-p-PEX5:SQSTM1:NBR1 [peroxisomal membrane]
Outputs: ATM dimer:Ub-p-PEX5:SQSTM1:NBR1:MAP1LC3B [peroxisomal membrane]
Where:
  ATM dimer:Ub-p-PEX5:SQSTM1:NBR1:MAP1LC3B = complex of Map1lc3b(2-120), ATM dimer:Ub-p-PEX5:SQSTM1:NBR1
PMID: 19398892

Reaction 11: MAP1LC3B binds ATM dimer:Ub-p-PEX5:SQSTM1
Inputs: Map1lc3b(2-120) [cytosol] + ATM dimer:Ub-p-PEX5:SQSTM1 [peroxisomal membrane]
Outputs: ATM dimer:Ub-p-PEX5:SQSTM1:MAP1LC3B [peroxisomal membrane]
Where:
  ATM dimer:Ub-p-PEX5:SQSTM1:MAP1LC3B = complex of Map1lc3b(2-120), ATM dimer:Ub-p-PEX5:SQSTM1
PMID: 17580304

Reaction 12: NBR1 binds MAP1LC3B
Inputs: Map1lc3b(2-120) [cytosol] + Nbr1 [peroxisomal membrane]
Outputs: NBR1:MAP1LC3B [peroxisomal membrane]
Where:
  NBR1:MAP1LC3B = complex of Map1lc3b(2-120), Nbr1
PMID: 19250911

Members (10): Atm, Map1lc3b, Nbr1, Pex5, Rps27a, Sqstm1, Uba52, Ubb, Ubc, Usp30

Name of the pathway: Pexophagy
Reactome R-MMU-9664873; GO: pexophagy (GO:0000425)

Parent pathway: Selective autophagy

PMID: 27068951